Pathway: Homologous recombination - Deinococcus maricopensis
KEGG pathway dmr03440
Organism: Deinococcus maricopensis (Prokaryotes > Bacteria > Deinococcota > Deinococcus)
Derived from the reference map by orthology, which does not show that the pathway is active here.
Class: Genetic Information Processing > Replication and repair

## Genes
Deima_2062: single-stranded-DNA-specific exonuclease RecJ [K07462; EC 3.1.-.-]
Deima_0524: single-strand binding protein [K03111]
Deima_2171: DNA replication and repair protein recF [K03629]
Deima_2467: DNA repair protein recO [K03584]
Deima_0835: Recombination protein recR [K06187]
Deima_2847: Protein recA [K03553]
Deima_1440: DNA polymerase I [K02335; EC 2.7.7.7]
Deima_1434: Holliday junction ATP-dependent DNA helicase ruvA [K03550]
Deima_0962: Holliday junction ATP-dependent DNA helicase ruvB [K03551; EC 5.6.2.4]
Deima_0066: Crossover junction endodeoxyribonuclease ruvC [K01159; EC 3.1.21.10]
Deima_1726: putative transcriptional regulator [K03655; EC 5.6.2.4]
Deima_2358: ATP-dependent DNA helicase RecG [K03655; EC 5.6.2.4]
Deima_1604: helicase, RecD/TraA family [K03581; EC 3.1.11.5]
Deima_0473: DNA polymerase III, alpha subunit [K02337; EC 2.7.7.7]
Deima_0002: DNA polymerase III, beta subunit [K02338; EC 2.7.7.7]
Deima_0798: DNA polymerase III, subunits gamma and tau [K02343; EC 2.7.7.7]
Deima_1294: DNA polymerase III, delta subunit [K02340; EC 2.7.7.7]
Deima_0035: DNA polymerase III, epsilon subunit [K02342; EC 2.7.7.7]
Deima_0043: Exonuclease RNase T and DNA polymerase III [K02342; EC 2.7.7.7]
Deima_0665: primosomal protein N' [K04066; EC 5.6.2.4]
